MapMan bin: Cell wall organisation > cutin and suberin > cuticular lipid formation > monoacylglyceryl ester monomer biosynthesis > cutin sn-glycerol-3-phosphate acyltransferase
Species: Eragrostis curvula
Database: MapMan bin assignment (PLAZA 5.0)
Identifier: 21.9.1.5.1
Parent bin: Cell wall organisation > cutin and suberin > cuticular lipid formation > monoacylglyceryl ester monomer biosynthesis

Genes assigned to this bin (1):
- EJB05_18394
